Glutathione metabolism in Paramesorhizobium deserti

Class: Sulfur metabolism. Proteins placed by automatic annotation (unreviewed entries).

Member: gamma-glutamyltransferase (EC 2.3.2.2); glutathione gamma-glutamate hydrolase (EC 3.4.19.13). Genes: ggt (ATN84_05105, A0A135I0Z6)
  an N-terminal (5-L-glutamyl)-[peptide] + an alpha-amino acid = 5-L-glutamyl amino acid + an N-terminal L-alpha-aminoacyl-[peptide] [RHEA:23904]
  glutathione + H2O = L-cysteinylglycine + L-glutamate [RHEA:28807]
  an S-substituted glutathione + H2O = an S-substituted L-cysteinylglycine + L-glutamate [RHEA:59468]
Member: glutathione gamma-glutamate hydrolase (EC 3.4.19.13); gamma-glutamyltransferase (EC 2.3.2.2). Genes: ATN84_21720 (A0A135HNS2)
  glutathione + H2O = L-cysteinylglycine + L-glutamate [RHEA:28807]
  an N-terminal (5-L-glutamyl)-[peptide] + an alpha-amino acid = 5-L-glutamyl amino acid + an N-terminal L-alpha-aminoacyl-[peptide] [RHEA:23904]
  an S-substituted glutathione + H2O = an S-substituted L-cysteinylglycine + L-glutamate [RHEA:59468]
